Organism: Elaeis guineensis
Source: MapMan bin assignment (PLAZA 5.0)

Transferase transferring one-carbon group (33):
p5.00_sc00001_p0527, p5.00_sc00001_p0528, p5.00_sc00001_p0529, p5.00_sc00001_p0531, p5.00_sc00004_p0313, p5.00_sc00004_p0314, p5.00_sc00008_p0079, p5.00_sc00008_p0080, p5.00_sc00009_p0016, p5.00_sc00013_p0099, p5.00_sc00013_p0100, p5.00_sc00023_p0169, p5.00_sc00027_p0187, p5.00_sc00028_p0048, p5.00_sc00033_p0116, p5.00_sc00075_p0120, p5.00_sc00075_p0121, p5.00_sc00075_p0122, p5.00_sc00075_p0123, p5.00_sc00075_p0124, p5.00_sc00075_p0125, p5.00_sc00125_p0031, p5.00_sc00125_p0034, p5.00_sc00127_p0019, p5.00_sc00134_p0092,
p5.00_sc00180_p0008, p5.00_sc00198_p0001, p5.00_sc00372_p0014, p5.00_sc00381_p0004, p5.00_sc00701_p0003, p5.00_sc02390_p0001, p5.00_sc03377_p0002, p5.00_sc27946_p0001

Transferase transferring aldehyde or ketonic group (3):
p5.00_sc00013_p0060 p5.00_sc00337_p0014 p5.00_sc00348_p0027

Acyltransferase (41):
p5.00_sc00001_p0235, p5.00_sc00001_p0236, p5.00_sc00001_p0567, p5.00_sc00001_p0568, p5.00_sc00001_p0570, p5.00_sc00001_p0571, p5.00_sc00002_p0169, p5.00_sc00002_p0173, p5.00_sc00006_p0228, p5.00_sc00008_p0177, p5.00_sc00008_p0178, p5.00_sc00013_p0019, p5.00_sc00013_p0020, p5.00_sc00013_p0023, p5.00_sc00017_p0218, p5.00_sc00020_p0119, p5.00_sc00023_p0151, p5.00_sc00027_p0068, p5.00_sc00031_p0008, p5.00_sc00041_p0063, p5.00_sc00044_p0001, p5.00_sc00054_p0075, p5.00_sc00070_p0027, p5.00_sc00080_p0110, p5.00_sc00084_p0041,
p5.00_sc00085_p0046, p5.00_sc00085_p0049, p5.00_sc00093_p0016, p5.00_sc00094_p0001, p5.00_sc00139_p0021, p5.00_sc00193_p0023, p5.00_sc00236_p0023, p5.00_sc00269_p0002, p5.00_sc00281_p0006, p5.00_sc00362_p0001, p5.00_sc00458_p0007, p5.00_sc00495_p0009, p5.00_sc00542_p0001, p5.00_sc00718_p0002, p5.00_sc01618_p0001, p5.00_sc26029_p0001

Glycosyltransferase (176):
p5.00_sc00001_p0327, p5.00_sc00001_p0328, p5.00_sc00001_p0369, p5.00_sc00001_p0435, p5.00_sc00001_p0665, p5.00_sc00002_p0062, p5.00_sc00004_p0120, p5.00_sc00004_p0136, p5.00_sc00004_p0342, p5.00_sc00005_p0100, p5.00_sc00005_p0136, p5.00_sc00005_p0140, p5.00_sc00005_p0145, p5.00_sc00005_p0146, p5.00_sc00005_p0149, p5.00_sc00005_p0150, p5.00_sc00005_p0226, p5.00_sc00005_p0229, p5.00_sc00008_p0039, p5.00_sc00008_p0236, p5.00_sc00008_p0253, p5.00_sc00008_p0254, p5.00_sc00008_p0255, p5.00_sc00008_p0256, p5.00_sc00008_p0257,
p5.00_sc00009_p0167, p5.00_sc00011_p0001, p5.00_sc00011_p0115, p5.00_sc00018_p0016, p5.00_sc00019_p0137, p5.00_sc00019_p0183, p5.00_sc00019_p0184, p5.00_sc00019_p0185, p5.00_sc00020_p0013, p5.00_sc00020_p0033, p5.00_sc00020_p0092, p5.00_sc00027_p0142, p5.00_sc00027_p0143, p5.00_sc00033_p0206, p5.00_sc00035_p0084, p5.00_sc00035_p0087, p5.00_sc00037_p0095, p5.00_sc00038_p0021, p5.00_sc00038_p0022, p5.00_sc00038_p0023, p5.00_sc00038_p0024, p5.00_sc00038_p0146, p5.00_sc00039_p0061, p5.00_sc00039_p0062, p5.00_sc00041_p0067,
p5.00_sc00042_p0036, p5.00_sc00050_p0060, p5.00_sc00050_p0061, p5.00_sc00050_p0151, p5.00_sc00055_p0088, p5.00_sc00058_p0065, p5.00_sc00059_p0108, p5.00_sc00059_p0131, p5.00_sc00059_p0132, p5.00_sc00059_p0134, p5.00_sc00059_p0135, p5.00_sc00059_p0136, p5.00_sc00059_p0138, p5.00_sc00060_p0053, p5.00_sc00060_p0055, p5.00_sc00060_p0056, p5.00_sc00060_p0057, p5.00_sc00063_p0025, p5.00_sc00066_p0002, p5.00_sc00068_p0026, p5.00_sc00068_p0027, p5.00_sc00068_p0051, p5.00_sc00070_p0030, p5.00_sc00070_p0031, p5.00_sc00072_p0053,
p5.00_sc00072_p0069, p5.00_sc00075_p0011, p5.00_sc00077_p0087, p5.00_sc00077_p0088, p5.00_sc00081_p0016, p5.00_sc00084_p0092, p5.00_sc00084_p0093, p5.00_sc00084_p0094, p5.00_sc00084_p0095, p5.00_sc00087_p0042, p5.00_sc00087_p0043, p5.00_sc00094_p0002, p5.00_sc00094_p0004, p5.00_sc00094_p0005, p5.00_sc00103_p0046, p5.00_sc00103_p0049, p5.00_sc00103_p0122, p5.00_sc00104_p0039, p5.00_sc00104_p0040, p5.00_sc00105_p0056, p5.00_sc00105_p0057, p5.00_sc00109_p0019, p5.00_sc00109_p0020, p5.00_sc00111_p0023, p5.00_sc00119_p0008,
p5.00_sc00123_p0028, p5.00_sc00123_p0062, p5.00_sc00126_p0049, p5.00_sc00128_p0031, p5.00_sc00128_p0032, p5.00_sc00128_p0033, p5.00_sc00128_p0034, p5.00_sc00128_p0036, p5.00_sc00128_p0038, p5.00_sc00140_p0003, p5.00_sc00140_p0017, p5.00_sc00140_p0022, p5.00_sc00140_p0024, p5.00_sc00140_p0025, p5.00_sc00151_p0026, p5.00_sc00151_p0027, p5.00_sc00151_p0028, p5.00_sc00151_p0029, p5.00_sc00151_p0030, p5.00_sc00151_p0032, p5.00_sc00151_p0033, p5.00_sc00151_p0034, p5.00_sc00151_p0035, p5.00_sc00153_p0008, p5.00_sc00153_p0009,
p5.00_sc00153_p0010, p5.00_sc00164_p0028, p5.00_sc00167_p0014, p5.00_sc00168_p0008, p5.00_sc00177_p0026, p5.00_sc00181_p0008, p5.00_sc00181_p0009, p5.00_sc00181_p0011, p5.00_sc00181_p0012, p5.00_sc00181_p0013, p5.00_sc00185_p0007, p5.00_sc00189_p0016, p5.00_sc00194_p0002, p5.00_sc00220_p0050, p5.00_sc00220_p0051, p5.00_sc00220_p0052, p5.00_sc00220_p0053, p5.00_sc00227_p0006, p5.00_sc00227_p0007, p5.00_sc00245_p0018, p5.00_sc00269_p0007, p5.00_sc00316_p0002, p5.00_sc00317_p0004, p5.00_sc00352_p0005, p5.00_sc00379_p0004,
p5.00_sc00379_p0005, p5.00_sc00379_p0006, p5.00_sc00420_p0002, p5.00_sc00606_p0010, p5.00_sc00606_p0011, p5.00_sc00643_p0006, p5.00_sc00696_p0009, p5.00_sc00721_p0004, p5.00_sc00721_p0005, p5.00_sc01042_p0001, p5.00_sc01154_p0002, p5.00_sc01560_p0001, p5.00_sc01560_p0002, p5.00_sc02638_p0001, p5.00_sc04171_p0001, p5.00_sc04496_p0001, p5.00_sc05209_p0001, p5.00_sc08567_p0001, p5.00_sc09682_p0001, p5.00_sc12592_p0001, p5.00_sc14499_p0001, p5.00_sc16254_p0001, p5.00_sc21418_p0001, p5.00_sc22693_p0001, p5.00_sc25153_p0001,
p5.00_sc29147_p0001

Transferase transferring alkyl or aryl group, other than methyl group (9):
p5.00_sc00013_p0185, p5.00_sc00001_p0086, p5.00_sc00234_p0003, p5.00_sc00026_p0007, p5.00_sc00085_p0015, p5.00_sc00023_p0181, p5.00_sc00001_p0085, p5.00_sc00003_p0411, p5.00_sc00079_p0049

Transferase transferring phosphorus-containing group (147):
p5.00_sc00001_p0001, p5.00_sc00001_p0113, p5.00_sc00001_p0641, p5.00_sc00001_p0768, p5.00_sc00002_p0144, p5.00_sc00002_p0191, p5.00_sc00004_p0244, p5.00_sc00005_p0104, p5.00_sc00005_p0291, p5.00_sc00007_p0013, p5.00_sc00008_p0001, p5.00_sc00008_p0194, p5.00_sc00008_p0294, p5.00_sc00009_p0175, p5.00_sc00010_p0101, p5.00_sc00011_p0148, p5.00_sc00012_p0008, p5.00_sc00013_p0130, p5.00_sc00013_p0214, p5.00_sc00013_p0237, p5.00_sc00014_p0213, p5.00_sc00015_p0076, p5.00_sc00015_p0077, p5.00_sc00023_p0226, p5.00_sc00025_p0192,
p5.00_sc00026_p0030, p5.00_sc00026_p0081, p5.00_sc00027_p0167, p5.00_sc00029_p0091, p5.00_sc00031_p0131, p5.00_sc00031_p0135, p5.00_sc00032_p0145, p5.00_sc00033_p0197, p5.00_sc00036_p0118, p5.00_sc00036_p0152, p5.00_sc00038_p0001, p5.00_sc00038_p0113, p5.00_sc00038_p0169, p5.00_sc00038_p0172, p5.00_sc00038_p0174, p5.00_sc00039_p0087, p5.00_sc00042_p0096, p5.00_sc00045_p0066, p5.00_sc00045_p0105, p5.00_sc00045_p0185, p5.00_sc00046_p0014, p5.00_sc00048_p0031, p5.00_sc00048_p0044, p5.00_sc00048_p0045, p5.00_sc00048_p0047,
p5.00_sc00048_p0069, p5.00_sc00048_p0070, p5.00_sc00052_p0008, p5.00_sc00053_p0029, p5.00_sc00057_p0034, p5.00_sc00058_p0013, p5.00_sc00059_p0005, p5.00_sc00059_p0094, p5.00_sc00060_p0032, p5.00_sc00060_p0051, p5.00_sc00062_p0050, p5.00_sc00064_p0068, p5.00_sc00064_p0090, p5.00_sc00066_p0026, p5.00_sc00080_p0061, p5.00_sc00082_p0007, p5.00_sc00092_p0002, p5.00_sc00094_p0054, p5.00_sc00098_p0016, p5.00_sc00098_p0028, p5.00_sc00104_p0042, p5.00_sc00112_p0019, p5.00_sc00118_p0055, p5.00_sc00123_p0024, p5.00_sc00124_p0011,
p5.00_sc00131_p0023, p5.00_sc00131_p0024, p5.00_sc00141_p0020, p5.00_sc00144_p0015, p5.00_sc00146_p0021, p5.00_sc00164_p0018, p5.00_sc00173_p0003, p5.00_sc00175_p0005, p5.00_sc00175_p0018, p5.00_sc00175_p0019, p5.00_sc00178_p0010, p5.00_sc00188_p0015, p5.00_sc00206_p0003, p5.00_sc00210_p0014, p5.00_sc00217_p0009, p5.00_sc00217_p0010, p5.00_sc00221_p0021, p5.00_sc00225_p0019, p5.00_sc00231_p0016, p5.00_sc00245_p0030, p5.00_sc00254_p0030, p5.00_sc00263_p0007, p5.00_sc00272_p0004, p5.00_sc00273_p0004, p5.00_sc00301_p0005,
p5.00_sc00308_p0011, p5.00_sc00312_p0026, p5.00_sc00312_p0028, p5.00_sc00325_p0002, p5.00_sc00363_p0006, p5.00_sc00369_p0004, p5.00_sc00370_p0001, p5.00_sc00389_p0031, p5.00_sc00399_p0003, p5.00_sc00410_p0009, p5.00_sc00417_p0002, p5.00_sc00432_p0004, p5.00_sc00432_p0005, p5.00_sc00448_p0010, p5.00_sc00454_p0012, p5.00_sc00480_p0001, p5.00_sc00508_p0002, p5.00_sc00609_p0004, p5.00_sc00609_p0012, p5.00_sc00618_p0002, p5.00_sc00665_p0003, p5.00_sc00667_p0005, p5.00_sc00850_p0001, p5.00_sc00864_p0001, p5.00_sc01178_p0001,
p5.00_sc01178_p0002, p5.00_sc01682_p0001, p5.00_sc01877_p0002, p5.00_sc03360_p0001, p5.00_sc03360_p0002, p5.00_sc05353_p0001, p5.00_sc05845_p0001, p5.00_sc06741_p0001, p5.00_sc06755_p0001, p5.00_sc08511_p0001, p5.00_sc08580_p0001, p5.00_sc09839_p0001, p5.00_sc09859_p0001, p5.00_sc10651_p0001, p5.00_sc12699_p0001, p5.00_sc13781_p0001, p5.00_sc15967_p0001, p5.00_sc17596_p0001, p5.00_sc19462_p0001, p5.00_sc20948_p0001, p5.00_sc34165_p0001, p5.00_sc37697_p0001

Transferase transferring sulfur-containing group (16):
p5.00_sc00001_p0625, p5.00_sc00001_p0626, p5.00_sc00011_p0055, p5.00_sc00011_p0056, p5.00_sc00011_p0057, p5.00_sc00043_p0014, p5.00_sc00054_p0033, p5.00_sc00054_p0034, p5.00_sc00079_p0036, p5.00_sc00113_p0021, p5.00_sc00113_p0022, p5.00_sc00113_p0023, p5.00_sc00113_p0024, p5.00_sc00155_p0014, p5.00_sc00346_p0006, p5.00_sc01078_p0001

MapMan bin: Enzyme classification > EC_2 transferases
Identifier: 50.2
Parent bin: Enzyme classification
Child terms with annotated genes: Enzyme classification > EC_2 transferases > EC_2.1 transferase transferring one-carbon group (33); Enzyme classification > EC_2 transferases > EC_2.2 transferase transferring aldehyde or ketonic group (3); Enzyme classification > EC_2 transferases > EC_2.3 acyltransferase (41); Enzyme classification > EC_2 transferases > EC_2.4 glycosyltransferase (176); Enzyme classification > EC_2 transferases > EC_2.5 transferase transferring alkyl or aryl group, other than methyl group (9); Enzyme classification > EC_2 transferases > EC_2.7 transferase transferring phosphorus-containing group (147); Enzyme classification > EC_2 transferases > EC_2.8 transferase transferring sulfur-containing group (16)
